Organism: Siansivirga zeaxanthinifaciens CC-SAMT-1. Proteins placed by automatic annotation (unreviewed entries).

Sub-pathway: 2-dehydro-3-deoxy-D-gluconate from pectin
Step 4 of 5: 5-dehydro-4-deoxy-D-glucuronate isomerase (EC 5.3.1.17). Genes: kduI (AW14_10500, A0A0C5VY00)
  5-dehydro-4-deoxy-D-glucuronate = 3-deoxy-D-glycero-2,5-hexodiulosonate [RHEA:23896]

Pathway: pectin degradation (glycan metabolism) in Siansivirga zeaxanthinifaciens CC-SAMT-1.
